Organism: gamma proteobacterium HdN1, genome GCA_000198515.1 (Gammaproteobacteria); 5 of 5 orthologous groups of one pathway present.

- GcvP1, Glycine cleavage system protein P (pyridoxal-binding), N-terminal domain (COG0403; EC 1.4.4.2): HDN1F_01270 (CBL43710.1, 452 aa)
  N(6)-[(R)-lipoyl]-L-lysyl-[glycine-cleavage complex H protein] + glycine + H(+) = N(6)-[(R)-S(8)-aminomethyldihydrolipoyl]-L-lysyl-[glycine-cleavage complex H protein] + CO2
- GcvP2, Glycine cleavage system protein P (pyridoxal-binding), C-terminal domain (COG1003; EC 1.4.4.2): HDN1F_01280 (CBL43711.1, 489 aa)
  N(6)-[(R)-lipoyl]-L-lysyl-[glycine-cleavage complex H protein] + glycine + H(+) = N(6)-[(R)-S(8)-aminomethyldihydrolipoyl]-L-lysyl-[glycine-cleavage complex H protein] + CO2
- GcvT, Glycine cleavage system protein T (aminomethyltransferase) (COG0404; EC 2.1.2.10): HDN1F_01250 (CBL43708.1, 360 aa)
  N(6)-[(R)-S(8)-aminomethyldihydrolipoyl]-L-lysyl-[protein] + (6S)-5,6,7,8-tetrahydrofolate = N(6)-[(R)-dihydrolipoyl]-L-lysyl-[protein] + (6R)-5,10-methylene-5,6,7,8-tetrahydrofolate + NH4(+)
- GcvH, Glycine cleavage system protein H (lipoate-binding) (COG0509): HDN1F_01260 (CBL43709.1, 136 aa)
- Lpd, Dihydrolipoyl dehydrogenase (COG1249; EC 1.8.1.4): HDN1F_15620 (CBL45145.1, 478 aa), HDN1F_17020 (CBL45285.1, 453 aa)
  N(6)-[(R)-dihydrolipoyl]-L-lysyl-[protein] + NAD(+) = N(6)-[(R)-lipoyl]-L-lysyl-[protein] + NADH + H(+)

Pathway or system: Glycine cleavage.
